Type X secretion system in Alkalilimnicola ehrlichii MLHE-1

Genome GCF_000014785.1 (Gammaproteobacteria); 1 of 6 orthologous groups present.

- ChiX, Type X secretion system peptidoglycan hydrolase component ChiX (COG6078): MLG_RS08990 (WP_011629502.1, 270 aa)
Not found in this genome: ChiW (COG6077), ChiY (COG6079), ChiZ (COG6080), LydA (COG6081), ZliS (COG3926)
